Organism: Geodermatophilus saharensis. Proteins placed by automatic annotation (unreviewed entries).

Sub-pathway: isopentenyl diphosphate from 1-deoxy-D-xylulose 5-phosphate
Step 1 of 6: 1-deoxy-D-xylulose-5-phosphate reductoisomerase (EC 1.1.1.267). Genes: dxr (SAMN04488107_0823, A0A239AJV4)
  2-C-methyl-D-erythritol 4-phosphate + NADP(+) = 1-deoxy-D-xylulose 5-phosphate + NADPH + H(+) [RHEA:13717]
Step 2 of 6: 2-C-methyl-D-erythritol 4-phosphate cytidylyltransferase (EC 2.7.7.60). Genes: ispD (SAMN04488107_3545, A0A239GRP9), ispD (SAMN04488107_4245, A0A239IB53)
  2-C-methyl-D-erythritol 4-phosphate + CTP + H(+) = 4-CDP-2-C-methyl-D-erythritol + diphosphate [RHEA:13429]
Step 3 of 6: 4-(cytidine 5'-diphospho)-2-C-methyl-D-erythritol kinase (EC 2.7.1.148). Genes: ispE (SAMN04488107_3404, A0A239GGI1)
  4-CDP-2-C-methyl-D-erythritol + ATP = 4-CDP-2-C-methyl-D-erythritol 2-phosphate + ADP + H(+) [RHEA:18437]
Step 4 of 6: 2-C-methyl-D-erythritol 2,4-cyclodiphosphate synthase (EC 4.6.1.12). Genes: ispF (SAMN04488107_3544, A0A239GRE0)
  4-CDP-2-C-methyl-D-erythritol 2-phosphate = 2-C-methyl-D-erythritol 2,4-cyclic diphosphate + CMP [RHEA:23864]
Step 5 of 6: (E)-4-hydroxy-3-methylbut-2-enyl-diphosphate synthase (flavodoxin) (EC 1.17.7.3). Genes: ispG (SAMN04488107_0825, A0A239AI89)
  (2E)-4-hydroxy-3-methylbut-2-enyl diphosphate + oxidized [flavodoxin] + H2O + 2 H(+) = 2-C-methyl-D-erythritol 2,4-cyclic diphosphate + reduced [flavodoxin] [RHEA:43604]
Step 6 of 6: 4-hydroxy-3-methylbut-2-enyl diphosphate reductase (EC 1.17.7.4). Genes: ispH (SAMN04488107_2784, A0A239F0S2)
  dimethylallyl diphosphate + 2 oxidized [2Fe-2S]-[ferredoxin] + H2O = (2E)-4-hydroxy-3-methylbut-2-enyl diphosphate + 2 reduced [2Fe-2S]-[ferredoxin] + 2 H(+) [RHEA:24825]
  isopentenyl diphosphate + 2 oxidized [2Fe-2S]-[ferredoxin] + H2O = (2E)-4-hydroxy-3-methylbut-2-enyl diphosphate + 2 reduced [2Fe-2S]-[ferredoxin] + 2 H(+) [RHEA:24488]

Pathway: isopentenyl diphosphate biosynthesis via DXP pathway (isoprenoid biosynthesis) in Geodermatophilus saharensis.
